Carbohydrate-active enzymes of one genome, by CAZy family (locus or protein name [GenBank protein]).
Glycoside Hydrolases (GH) in 61 proteins; GlycosylTransferases (GT) in 46 proteins; Polysaccharide Lyases (PL) in 1 proteins; Carbohydrate Esterases (CE) in 5 proteins; Carbohydrate-Binding Modules (CBM) in 13 proteins

GH1 (8): C2M18_11325 [QAX05398.1]; C2M18_17535 [QAX06535.1]; C2M18_06715 [QAX04571.1]; C2M18_04590 [QAX04179.1]; C2M18_08040 [QAX04811.1]; C2M18_05550 [QAX04362.1]; C2M18_05460 [QAX04345.1]; C2M18_04165 [QAX04099.1]
GH2 (1): C2M18_13245 (LacZ) [QAX05757.1]
GH3 (2): C2M18_16155 [QAX06292.1]; C2M18_08075 [QAX04817.1]
GH4 (7): C2M18_14905 [QAX06062.1]; C2M18_15270 [QAX06131.1]; C2M18_23650 [QAX08333.1]; C2M18_24360 [QAX07753.1]; C2M18_12815 [QAX05677.1]; C2M18_00105 [QAX03342.1]; C2M18_00485 [QAX03415.1]
GH5+CBM35 (1): C2M18_05455 [QAX04344.1]
GH8 (2): C2M18_01160 [QAX03538.1]; C2M18_01200 [QAX03545.1]
GH13 (4): C2M18_12005 [QAX05529.1]; C2M18_23640 (TreC) [QAX07619.1]; C2M18_00900 [QAX03492.1]; C2M18_08855 [QAX04954.1]
GH19 (1): C2M18_13580 [QAX05815.1]
GH23 (5): C2M18_09540 [QAX05077.1]; C2M18_22530 [QAX08323.1]; C2M18_24680 [QAX07814.1]; C2M18_03780 [QAX04024.1]; C2M18_06410 [QAX04511.1]
GH23+CBM50+CBM50 (1): C2M18_21280 [QAX07198.1]
GH24 (2): C2M18_19665 [QAX06910.1]; C2M18_15680 [QAX06204.1]
GH31 (2): C2M18_17510 [QAX06530.1]; C2M18_00475 [QAX03413.1]
GH32 (2): C2M18_04530 [QAX08156.1]; C2M18_19355 [QAX06852.1]
GH36 (1): C2M18_25985 [QAX08038.1]
GH37 (2): C2M18_09550 (TreA) [QAX05079.1]; C2M18_01270 (TreF) [QAX03558.1]
GH42 (1): C2M18_20130 [QAX06991.1]
GH43 (2): C2M18_21865 [QAX07301.1]; C2M18_08385 [QAX04872.1]
GH43+CBM91 (2): C2M18_23225 [QAX07545.1]; C2M18_03685 [QAX04008.1]
GH53 (1): C2M18_20135 [QAX06992.1]
GH77 (1): C2M18_01710 [QAX03644.1]
GH78 (1): C2M18_11730 [QAX05477.1]
GH102 (1): C2M18_04955 [QAX04248.1]
GH103 (1): C2M18_05635 [QAX04379.1]
GH105 (1): C2M18_09020 [QAX04984.1]
GH186 (2): C2M18_16375 (MdoG) [QAX06332.1]; C2M18_11415 (MdoD) [QAX05416.1]
GHnc (2): C2M18_00910 [QAX03493.1]; C2M18_16200 [QAX08253.1]
GT2 (14): C2M18_16370 [QAX06331.1]; C2M18_24310 (PgaC) [QAX07744.1]; C2M18_00705 [QAX03455.1]; C2M18_00770 [QAX03466.1]; C2M18_08485 [QAX04891.1]; C2M18_08390 [QAX04873.1]; C2M18_08420 [QAX04879.1]; C2M18_08475 [QAX04889.1]; C2M18_08415 [QAX04878.1]; C2M18_01390 [QAX03580.1]; C2M18_00695 [QAX03453.1]; C2M18_01190 (BcsA) [QAX03544.1]; C2M18_01140 (BcsA) [QAX03535.1]; C2M18_08465 [QAX04887.1]
GT4 (5): C2M18_16735 [QAX06391.1]; C2M18_00710 [QAX03456.1]; C2M18_08470 [QAX04888.1]; C2M18_00715 [QAX03457.1]; C2M18_08395 [QAX04874.1]
GT5 (1): C2M18_01655 [QAX03633.1]
GT9 (5): C2M18_00730 (fragment) [QAX08130.1]; C2M18_15545 [QAX06180.1]; C2M18_00750 [QAX03462.1]; C2M18_00745 [QAX03461.1]; C2M18_00720 (RfaQ) [QAX03458.1]
GT19 (1): C2M18_21440 [QAX07220.1]
GT20 (1): C2M18_09005 [QAX04981.1]
GT26 (1): C2M18_25495 [QAX07951.1]
GT28 (1): C2M18_21965 (MurG) [QAX07321.1]
GT30 (1): C2M18_00700 [QAX03454.1]
GT35 (2): C2M18_01705 [QAX03643.1]; C2M18_01660 [QAX03634.1]
GT51 (4): C2M18_21600 (MrcB) [QAX07251.1]; C2M18_01805 [QAX03661.1]; C2M18_02580 [QAX03801.1]; C2M18_06580 [QAX04544.1]
GT56 (1): C2M18_25505 [QAX07953.1]
GT73 (1): C2M18_00740 [QAX03460.1]
GT83 (1): C2M18_01405 [QAX03583.1]
GT111+GT8 (1): C2M18_08455 [QAX04885.1]
GT119 (2): C2M18_21970 [QAX07322.1]; C2M18_18515 [QAX06701.1]
GT120 (1): C2M18_25500 [QAX07952.1]
GT121 (1): C2M18_00735 [QAX08131.1]
GT124 (1): C2M18_08400 [QAX04875.1]
PL22 (1): C2M18_04505 [QAX04163.1]
CE4 (1): C2M18_12260 [QAX05579.1]
CE4+GH153 (1): C2M18_24305 (PgaB) [QAX07743.1]
CE8 (1): C2M18_17870 [QAX06600.1]
CE9 (1): C2M18_18345 [QAX06677.1]
CE11 (1): C2M18_21935 (LpxC) [QAX07315.1]
CBM34+GH13 (1): C2M18_20580 [QAX07078.1]
CBM41+CBM48+GH13 (1): C2M18_21620 [QAX07254.1]
CBM48+GH13 (2): C2M18_01645 [QAX03631.1]; C2M18_01640 [QAX03630.1]
CBM50 (4): C2M18_12600 [QAX05640.1]; C2M18_09170 [QAX05012.1]; C2M18_04240 [QAX04114.1]; C2M18_05270 [QAX04309.1]

This is Klebsiella pneumoniae F89-1.